Target: Tert
Organism: Rattus norvegicus (translated from human by orthology)
Identifier: Q673L6
Protein name: Telomerase reverse transcriptase

Regulation collected from pathway and interaction resources:
1. Src (Proto-oncogene tyrosine-protein kinase Src) inhibits Tert [BEL-Large-Corpus, HPRD, HPRD-phos, PhosphoPoint, PhosphoSite, RLIMS-P, SIGNOR, Sparser, dbPTM, iPTMnet, phosphoELM; PMID 12808100, 18829466, 24413564, 26908447, 20211239, 22872811, 28264499, 31781563, 31903880, 32502898, 33132941]
2. Akt1 (RAC-alpha serine/threonine-protein kinase) activates Tert [BioGRID, Cui2007, HINT, HPRD, HPRD-phos, InnateDB, NCI-PID, NetPath, NetworKIN, PhosphoPoint, PhosphoSite, SIGNOR, SPIKE, Wang, iPTMnet, phosphoELM; PMID 18775701, 10224060, 15843522, 17570479, 22366458, 22902867, 25999477]
3. A0A0G2K700 activates Tert [HINT, SIGNOR, Wang; PMID 18358808, 19179534, 23474713, 33883742, 18680434]
4. Acd (Adrenocortical dysplasia protein homolog) activates Tert [HINT, SIGNOR; PMID 23103865, 35201900, 35418675, 17237768]
5. A0A8I6GI01 activates Tert [REACH, SPIKE; PMID 21799948, 19737086]
6. A6JNT8 activates Tert [DIP, HINT, IntAct, SIGNOR; PMID 19571879, 24550003]
7. Abl1 inhibits Tert [HPRD, InnateDB, PhosphoPoint, SIGNOR, SPIKE; PMID 10837221, 20841568]
8. Dyrk2 inhibits Tert [REACH, SIGNOR; PMID 24028781, 23362280]
9. Pot1 activates Tert [HINT, SIGNOR; PMID 35201900, 17237768]
10. A6HP45 activates Tert [SIGNOR; PMID 18680434]
11. Cdk1 (Cyclin-dependent kinase 1) activates Tert [PhosphoSite, SIGNOR, Sparser; PMID 32214089]
12. Gar1 (H/ACA ribonucleoprotein complex subunit 1) activates Tert [SIGNOR; PMID 18680434]
13. Mkrn1 inhibits Tert [BioGRID, SIGNOR; PMID 15805468]
14. Mtor acts on Tert [HPRD, InnateDB, NetPath, PhosphoPoint, Wang; PMID 15843522]
15. Myc (Myc proto-oncogene protein) activates (majority of sources) or inhibits Tert [SPIKE, Wang; PMID 9988278]
16. Nhp2 activates Tert [SIGNOR, Wang; PMID 18680434]
17. Pax8 (Paired box protein Pax-8) acts on Tert [SPIKE; PMID 18632625]
18. Prkca activates Tert [HPRD, PhosphoPoint, Wang; PMID 9837921]
19. Rps6kb1 (Ribosomal protein S6 kinase beta-1) acts on Tert [HPRD, InnateDB, NetPath, PhosphoPoint, Wang; PMID 15843522]
20. Ruvbl1 (RuvB-like 1) activates Tert [HPRD, IntAct, SPIKE, Wang; PMID 18358808]
21. Ruvbl2 activates Tert [HPRD, SPIKE, Wang; PMID 18358808]
22. Signalling regulators without a cited paper, each inhibits Tert: A0A0G2JSI8, A6JLE9, A6KHC9, A6KID6, A6KQK1, Cdkn1b, Fos, Hdac1, Ifng, Irf1, Jun, Map3k7, Max, Mxd1, Nr2f2, Nwd1, Pif1, Rbbp4, Rbbp7, Sap30, Sin3a, Smad3, Sp1, Sp3, Tal1, Tgfb1, Tp53, Wt1, Znfx1 [Wang]
23. Signalling regulators without a cited paper, each activates Tert: A0A8I6AJ02, A6HC66, Arnt, Casp3, Crebbp, Egf, Egfr, Ep300, Epo, Esr1, Il2, Kat2a, Mapk1, Mapk3, Ppp2r5d, Supt3h, Supt7l, Taf10, Taf12, Taf9, Tnks, Ube3a, Wrap53 [Wang]
24. Signalling regulators without a cited paper, each acts on Tert: Pdk1 [HPRD, PhosphoSite, phosphoELM]; Ssb, Ssbl1 [SPIKE]
25. Myc (Myc proto-oncogene protein) induces transcription of Tert [DoRothEA-A, ExTRI, HTRI, HTRIdb, KEGG, KEGG-MEDICUS, NTNU.Curated, Pavlidis2021, RegNetwork, TFactS, TRED, TRRUST, DoRothEA confidence A; PMID 10022128, 10491298, 10606235, 10637317, 10723141, 10786671, 10914736, 11274400, 11279234, 11287602, 11435602, 11606399, 11916966, 12044867, 12646176, 12695333, 12802280, 12807729, 12821782, 12941894, 12970752, 14519204, 14563552, 14611815, 14612409, 14744757, 15226182, 15371341, 15595642, 15655249, 15665468, 15958520, 16205635, 16287840, 16402390, 16489011, 16785237, 16880523, 17070091, 17141225, 17706770, 17934056, 17942561, 17967894, 18093727, 18158869, 18226852, 18365874, 18367227, 18586674, 18754863, 18818322, 19003324, 19047367, 19148473, 19360348, 19649288, 19762557, 19787269, 19806010, 19912441, 20454512, 20723213, 21132266, 21553143, 21627565, 21807113, 21855630, 21995449, 22207128, 23759068, 23860446, 24705139, 9988278]
26. Sp1 (Transcription factor Sp1) induces transcription of Tert [DoRothEA-A, ExTRI, HTRI, HTRIdb, NTNU.Curated, RegNetwork, TFactS, TRED, TRRUST, DoRothEA confidence A; PMID 10637317, 10778946, 11279234, 11342218, 11452025, 12019268, 12151407, 1236823, 12368233, 14577922, 14611815, 15067344, 15226182, 15656906, 15951564, 16234237, 16452190, 17141225, 17325661, 18093727, 18365874, 18754863, 19047367, 19106100, 19287963, 19318640, 19360348, 19649288, 19843528, 19912441, 21132266, 21536653, 21553143, 21590772, 21693539, 22554713, 24074563]
27. Tp53 (Cellular tumor antigen p53) represses transcription of Tert [ExTRI, RegNetwork, TFactS, TRED, TRRUST, DoRothEA confidence A; PMID 10778946, 11064449, 12807729, 15067344, 15262117, 15371422, 15656906, 15734740, 16234237, 18754863, 19649288, 19787269, 22496369]
28. Max (Protein max) induces transcription of Tert [ExTRI, NTNU.Curated, TRRUST, DoRothEA confidence D; PMID 10606235, 11274400, 12821782, 12941894, 12970752, 15665468, 19003324, 19787269, 20723213, 21807113, 21855630]
29. Mxd1 inhibits (majority of sources) or activates Tert [ExTRI, GEREDB, GOA, TRRUST, DoRothEA confidence D; PMID 10723141, 10786671, 10986277, 11287602, 12821782, 19787269, 19912441, 20723213, 21411498, 21855630]
30. Esr1 induces transcription of Tert [DoRothEA-A, ExTRI, HTRI, HTRIdb, NTNU.Curated, PAZAR, RegNetwork, TRED, TRRUST, DoRothEA confidence A; PMID 10805720, 12122114, 16690106, 18519947, 18754863, 19360348, 21411498, 21693539, 23409030]
31. Smad3 (SMAD family member 3) represses transcription of Tert [ExTRI, GEREDB, NTNU.Curated, TFactS, TRRUST, DoRothEA confidence A; PMID 16205635, 16474430, 16785237, 17881189, 17934056, 19193721, 20842112]
32. Sp3 induces transcription of Tert [ExTRI, HTRI, HTRIdb, DoRothEA confidence D; PMID 11279234, 11342218, 12151407, 15951564, 16452190, 17548428, 19047367]
33. A0A8I5ZMQ8 represses transcription of Tert [DoRothEA-A, ExTRI, HTRI, HTRIdb, NTNU.Curated, SIGNOR, TRRUST, DoRothEA confidence A; PMID 1632686, 16326864, 17267411, 19806612, 19914212, 24174344]
34. A6IIT2 activates (majority of sources) or inhibits Tert [ExTRI, GEREDB, KEGG-MEDICUS, SIGNOR; PMID 15371341, 17267499, 18505829, 19369336, 20739528]
35. Wt1 represses transcription of Tert [ExTRI, NTNU.Curated, RegNetwork, TRED, TRRUST, DoRothEA confidence A; PMID 10601322, 12807729, 18754863, 20842112, 22654424]
36. A6HC66 induces transcription of Tert [ExTRI, PAZAR, RegNetwork, TFe, TRED, TRRUST, DoRothEA confidence A; PMID 15048086, 16961934, 17699105, 18754863]
37. A6IUK8 represses transcription of Tert [ExTRI, GEREDB, TFactS, TRRUST, DoRothEA confidence A; PMID 15734740, 16205639, 16234237, 22496369]
38. Ets2 induces transcription of Tert [ExTRI, NTNU.Curated, RegNetwork, TRED, TRRUST, DoRothEA confidence A; PMID 14611815, 17986575, 18586674, 21763315]
39. Usf2 activates (majority of sources) or inhibits Tert [DoRothEA-A, ExTRI, HTRI, HTRIdb, RegNetwork, TRED, TRRUST, DoRothEA confidence A; PMID 12044867, 12941894, 12970752, 19047367]
40. A6JNM5 induces transcription of Tert [ExTRI, TRRUST, DoRothEA confidence D; PMID 11319624, 19914212, 20625516]
41. Jund (Transcription factor JunD) induces transcription of Tert [ExTRI, GEREDB, NTNU.Curated; PMID 16135795, 18078517, 24872589]
42. A0A8I5ZW83 induces transcription of Tert [GEREDB, GOA; PMID 20629177, 22723415]
43. A0A8I6A306 induces transcription of Tert [GOA, TRRUST; PMID 12837246, 24416313]
44. A6KQK1 represses transcription of Tert [DoRothEA-A, ExTRI, GEREDB, HTRI, HTRIdb, NTNU.Curated, TRRUST, DoRothEA confidence A; PMID 10871406, 20184882]
45. Esr2 induces transcription of Tert [DoRothEA-A, ExTRI, HTRI, HTRIdb, JASPAR, RegNetwork, TRED, TRRUST, DoRothEA confidence A; PMID 10805720, 12122114]
46. Ets1 activates (majority of sources) or inhibits Tert [ExTRI, NTNU.Curated, PAZAR, TRRUST, DoRothEA confidence A; PMID 16556873, 20842112]
47. Fli1 induces transcription of Tert [ExTRI, NTNU.Curated, RegNetwork, TRED, TRRUST, DoRothEA confidence A; PMID 14611815, 14678994]
48. Jun (Transcription factor Jun) represses transcription of Tert [ExTRI, TRRUST, DoRothEA confidence D; PMID 16452190, 20842112]
49. Zeb2 represses transcription of Tert [GOA, NTNU.Curated; PMID 12837246, 19424592]
50. A6HQV2 induces transcription of Tert [Pavlidis2021; PMID 24086482]
51. A6JXQ0 induces transcription of Tert [DoRothEA-A, ExTRI, HTRI, HTRIdb, TRRUST, DoRothEA confidence A; PMID 19843528]
52. Arnt regulates transcription of Tert [PAZAR; PMID 15199161]
53. Bmi1 represses transcription of Tert [TRRUST; PMID 19903340]
54. E2f2 represses transcription of Tert [ExTRI, GEREDB, NTNU.Curated, TFactS, DoRothEA confidence D; PMID 12368233]
55. E2f4 represses transcription of Tert [ExTRI, NTNU.Curated, PAZAR, RegNetwork, TRED, DoRothEA confidence A; PMID 12368233]
56. E2f5 represses transcription of Tert [ExTRI, NTNU.Curated; PMID 12368233]
57. Epas1 induces transcription of Tert [DoRothEA-A, ExTRI, PAZAR, TFe, DoRothEA confidence A; PMID 17699105]
58. Etv1 induces transcription of Tert [ExTRI, NTNU.Curated; PMID 14673140]
59. Etv4 induces transcription of Tert [ExTRI, NTNU.Curated, TRRUST, DoRothEA confidence D; PMID 14678994]
60. Ewsr1 induces transcription of Tert [ExTRI, TRRUST; PMID 14678994]
61. Gli2 induces transcription of Tert [ExTRI, NTNU.Curated, Pavlidis2021; PMID 24086482]
62. Grhl2 induces transcription of Tert [ExTRI, NTNU.Curated; PMID 20938050]
63. Hdac1 (Histone deacetylase 1) represses transcription of Tert [TRRUST; PMID 19587703]
64. Hoxa7 induces transcription of Tert [TRRUST, DoRothEA confidence D; PMID 20686504]
65. Id2 (DNA-binding protein inhibitor ID-2) induces transcription of Tert [ExTRI, TRRUST; PMID 14611815]
66. Nfkb1 induces transcription of Tert [TRRUST, DoRothEA confidence D; PMID 18541630]
67. Pax5 induces transcription of Tert [ExTRI, TRRUST, DoRothEA confidence D; PMID 19806612]
68. Pax8 (Paired box protein Pax-8) induces transcription of Tert [DoRothEA-A, ExTRI, HTRI, HTRIdb, TFe, DoRothEA confidence A; PMID 18632625]
69. Pitx1 (Pituitary homeobox 1) represses transcription of Tert [ExTRI, TRRUST, DoRothEA confidence D; PMID 21300782]
70. Ppara (Peroxisome proliferator-activated receptor alpha) represses transcription of Tert [ExTRI, GEREDB, NTNU.Curated; PMID 18818403]
71. Rela induces transcription of Tert [TRRUST, DoRothEA confidence D; PMID 18541630]
72. Runx2 represses transcription of Tert [ExTRI, NTNU.Curated; PMID 17352650]
73. Sin3a represses transcription of Tert [SIGNOR; PMID 18505829]
74. Smad7 induces transcription of Tert [ExTRI, NTNU.Curated; PMID 16785237]
75. Tal1 induces transcription of Tert [ExTRI, TRRUST, DoRothEA confidence D; PMID 19587703]
76. Tcf7l2 induces transcription of Tert [NTNU.Curated; PMID 22854964]
77. Wnt3a induces transcription of Tert [GOA; PMID 22723415]
78. Phosphorylation at Ser227 by Akt1 [HPRD, KEA, PhosphoSite, SIGNOR, phosphoELM; PMID 10224060, 17570479]; Pdk1 [HPRD, PhosphoSite, phosphoELM]
79. Phosphorylation at Tyr697 by Src [SIGNOR; PMID 12808100]
80. Phosphorylation at Tyr707 by Src [BEL-Large-Corpus, HPRD, KEA, PhosphoSite, RLIMS-P, SIGNOR, Sparser, dbPTM, phosphoELM; PMID 12808100, 20211239, 22872811, 28264499, 31781563, 31903880, 32502898, 33132941, 18829466]
81. Phosphorylation at Ser825 by Akt1 [HPRD, KEA, NCI-PID, PhosphoSite, SIGNOR, phosphoELM; PMID 17570479, 10224060]; Pdk1 [HPRD, PhosphoSite, phosphoELM]
82. Binding partners, no direction known: A6HGP2 [BioGRID, HPRD; PMID 12699629, 22011238]; A6KFI3 [HPRD, Wang; PMID 12377759]; Cib1 [HINT, HPRD, InnateDB, Lit-BM-17; PMID 15190070, 20959453]; Hsp90aa1 [HINT, HPRD, InnateDB, NetPath, Wang; PMID 10197982, 11274138, 12586360, 15843522]; Mcrs1 [HPRD, InnateDB; PMID 15044100]; Pinx1 [HINT, InnateDB, IntAct; PMID 11701125, 15381700, 28255170]; Tep1 [BioGRID, Cui2007, HPRD, InnateDB, SPIKE, Wang; PMID 11029039, 9389643, 9837921, 16713569]; Tert [DIP, HPRD, NetPath; PMID 23474713, 11029039, 11751869, 15843522]; Tpp1 [DIP, HINT, HPRD; PMID 17237767, 25172512]; Xrcc6 [HPRD, Wang; PMID 12377759]; Ywhaq [HPRD, Lit-BM-17, SPIKE; PMID 10835362, 16713569]